Pentose and glucuronate interconversions - Caldicellulosiruptor morganii
KEGG pathway cmor00040
Organism: Caldicellulosiruptor morganii (Prokaryotes > Bacteria > other Bacillota > Caldicellulosiruptor)
The steps and any description are KEGG's general ones. This genome's genes are matched to them by orthology.
Class: Metabolism > Carbohydrate metabolism

Glucuronate degradation, glucuronate => pyruvate + glyceraldehyde-3P (module M00061, complete in this genome)
(1) D-Glucuronate <=> D-Fructuronate (R01482, EC 5.3.1.12). Catalysed by glucuronate isomerase: uxaC (OTK00_001152), uxaC (OTK00_001207), uxaC (OTK00_001233).
(2) D-Fructuronate <=> D-Mannonate. D-Mannonate + NAD+ <=> D-Fructuronate + NADH + H+ (R02454, EC 1.1.1.57). Catalysed by fructuronate reductase: OTK00_001728.
(3) D-Mannonate <=> 2-Dehydro-3-deoxy-D-gluconate. D-Mannonate <=> 2-Dehydro-3-deoxy-D-gluconate + H2O (R05606, EC 4.2.1.8). Catalysed by mannonate dehydratase: uxuA (OTK00_001727).
(4) 2-Dehydro-3-deoxy-D-gluconate <=> 2-Dehydro-3-deoxy-6-phospho-D-gluconate. ATP + 2-Dehydro-3-deoxy-D-gluconate <=> ADP + 2-Dehydro-3-deoxy-6-phospho-D-gluconate (R01541, EC 2.7.1.45). Catalysed by 2-dehydro-3-deoxygluconokinase: OTK00_000284.
(5) 2-Dehydro-3-deoxy-6-phospho-D-gluconate <=> Pyruvate + D-Glyceraldehyde 3-phosphate. 2-Dehydro-3-deoxy-6-phospho-D-gluconate <=> D-Glyceraldehyde 3-phosphate + Pyruvate (R05605, EC 4.1.2.14). Catalysed by 2-dehydro-3-deoxyphosphogluconate aldolase / (4S)-4-hydroxy-2-oxoglutarate aldolase: OTK00_000283.

Further reactions
  UDP-glucose <=> UDP-glucuronate. UDP-glucose + H2O + 2 NAD+ <=> UDP-glucuronate + 2 NADH + 2 H+ (R00286, EC 1.1.1.22). Catalysed by UDPglucose 6-dehydrogenase: OTK00_002171.
  Xylitol <=> D-Xylulose. Xylitol + NAD+ <=> D-Xylulose + NADH + H+ (R01896, EC 1.1.1.14). Catalysed by L-iditol 2-dehydrogenase: OTK00_002004.
  D-Xylulose <=> D-Xylulose 5-phosphate. ATP + D-Xylulose <=> ADP + D-Xylulose 5-phosphate (R01639, EC 2.7.1.17). Catalysed by xylulokinase: xylB (OTK00_000500).
  D-Glucose 1-phosphate => UDP-glucose. UTP + D-Glucose 1-phosphate <=> Diphosphate + UDP-glucose (R00289, EC 2.7.7.9). Catalysed by UTP--glucose-1-phosphate uridylyltransferase: galU (OTK00_001558).
  D-Galacturonate <=> D-Tagaturonate (R01983, EC 5.3.1.12). Catalysed by glucuronate isomerase: uxaC.
  D-Xylose <=> D-Xylulose (R01432, EC 5.3.1.5). Catalysed by xylose isomerase: OTK00_000461.
  D-Ribulose 5-phosphate <=> D-Xylulose 5-phosphate (R01529, EC 5.1.3.1). Catalysed by ribulose-phosphate 3-epimerase: rpe (OTK00_001029).
  D-Ribulose 1-phosphate <=> Glycerone phosphate + Glycolaldehyde (R12696, EC 4.1.2.17). Catalysed by L-fuculose-phosphate aldolase: OTK00_002206.

Modules complete in this genome
  Glucuronate degradation, glucuronate => pyruvate + glyceraldehyde-3P (M00061)
